A KEGG organism pathway
Organism: Panthera uncia (snow leopard) (Eukaryotes > Animals > Mammals > Carnivora)
Derived from the reference map by orthology, which does not show that the pathway is active here.

Reaction sequence 1 (genes listed for only part of it)
1) 4-Hydroxybenzoate + all-trans-Polyprenyl diphosphate => 4-Hydroxy-3-polyprenylbenzoate. all-trans-Polyprenyl diphosphate + 4-Hydroxybenzoate <=> 4-Hydroxy-3-polyprenylbenzoate + Diphosphate (R05000, EC 2.5.1.39). Catalysed by 4-hydroxybenzoate polyprenyltransferase: COQ2 (125922881).
2) 4-Hydroxy-3-polyprenylbenzoate => 3,4-Dihydroxy-5-polyprenylbenzoate. 4-Hydroxy-3-polyprenylbenzoate + 2 Reduced [2Fe-2S] ferredoxin + Oxygen + 2 H+ <=> 3,4-Dihydroxy-5-polyprenylbenzoate + 2 Oxidized [2Fe-2S] ferredoxin + H2O (R08770, EC 1.14.15.45). Catalysed by 4-hydroxy-3-polyprenylbenzoate 5-hydroxylase / 2-methoxy-6-polyprenylphenol 4-hydroxylase: COQ6 (125908691).
3) 3,4-Dihydroxy-5-polyprenylbenzoate => 3-Methoxy-4-hydroxy-5-polyprenylbenzoate. 3,4-Dihydroxy-5-polyprenylbenzoate + S-Adenosyl-L-methionine <=> 3-Methoxy-4-hydroxy-5-polyprenylbenzoate + S-Adenosyl-L-homocysteine (R08771, EC 2.1.1.114). Catalysed by polyprenyldihydroxybenzoate methyltransferase / 3-demethylubiquinol 3-O-methyltransferase: COQ3 (125938728).
4) 3-Methoxy-4-hydroxy-5-polyprenylbenzoate => 2-Polyprenyl-6-methoxyphenol. 3-Methoxy-4-hydroxy-5-polyprenylbenzoate <=> 2-Polyprenyl-6-methoxyphenol + CO2 (R08772, EC 4.1.1.130). Catalysed by 4-hydroxy-3-methoxy-5-polyprenylbenzoate decarboxylase: COQ4 (125921874).
5) 2-Polyprenyl-6-methoxyphenol => 2-Methoxy-6-all-trans-polyprenyl-1,4-benzoquinol. 2-Polyprenyl-6-methoxyphenol + 2 Reduced [2Fe-2S] ferredoxin + Oxygen + 2 H+ <=> 2-Methoxy-6-all-trans-polyprenyl-1,4-benzoquinol + 2 Oxidized [2Fe-2S] ferredoxin + H2O (R13426, EC 1.14.15.46). Catalysed by 4-hydroxy-3-polyprenylbenzoate 5-hydroxylase / 2-methoxy-6-polyprenylphenol 4-hydroxylase: COQ6.
6) 2-Methoxy-6-all-trans-polyprenyl-1,4-benzoquinol => 5-Methoxy-2-methyl-3-(all-trans-polyprenyl)benzene-1,4-diol. S-Adenosyl-L-methionine + 2-Methoxy-6-all-trans-polyprenyl-1,4-benzoquinol <=> S-Adenosyl-L-homocysteine + 5-Methoxy-2-methyl-3-(all-trans-polyprenyl)benzene-1,4-diol (R09737, EC 2.1.1.201). Catalysed by 2-methoxy-6-polyprenyl-1,4-benzoquinol methylase: COQ5 (125914092).
7) 5-Methoxy-2-methyl-3-(all-trans-polyprenyl)benzene-1,4-diol <=> 2-Polyprenyl-3-methyl-6-methoxy-1,4-benzoquinone. Reaction R13456. No gene is listed for this step.
8) 2-Polyprenyl-3-methyl-6-methoxy-1,4-benzoquinone => 2-Polyprenyl-3-methyl-5-hydroxy-6-methoxy-1,4-benzoquinone. 2-Polyprenyl-3-methyl-6-methoxy-1,4-benzoquinone + NADH + Oxygen <=> 2-Polyprenyl-3-methyl-5-hydroxy-6-methoxy-1,4-benzoquinone + NAD+ + H2O (R13408, EC 1.14.13.253). Catalysed by 3-demethoxyubiquinone 3-hydroxylase (NADH): COQ7 (125927928).
9) 2-Polyprenyl-3-methyl-5-hydroxy-6-methoxy-1,4-benzoquinone <=> Ubiquinone. 2-Polyprenyl-3-methyl-5-hydroxy-6-methoxy-1,4-benzoquinone + S-Adenosyl-L-methionine <=> Ubiquinone + S-Adenosyl-L-homocysteine (R08781, EC 2.1.1.64). Catalysed by polyprenyldihydroxybenzoate methyltransferase / 3-demethylubiquinol 3-O-methyltransferase: COQ3.

Further reactions
- 5-Methoxy-2-methyl-3-(all-trans-polyprenyl)benzene-1,4-diol => 3-Demethylubiquinol. 5-Methoxy-2-methyl-3-(all-trans-polyprenyl)benzene-1,4-diol + Reduced acceptor + Oxygen <=> 3-Demethylubiquinol + Acceptor + H2O (R12067, EC 1.14.99.60). Catalysed by 3-demethoxyubiquinol 3-hydroxylase: COQ7.
- Phylloquinol => Vitamin K1 epoxide. Gla protein + Vitamin K1 epoxide + H2O <=> Gla protein precursor + Phylloquinol + CO2 + Oxygen (R05144, EC 4.1.1.90). Catalysed by vitamin K-dependent gamma-carboxylase: GGCX (125937401).
- Vitamin K1 epoxide => Phylloquinone. Phylloquinone + Oxidized dithiothreitol + H2O <=> Vitamin K1 epoxide + Dithiothreitol (R03511, EC 1.17.4.4). Catalysed by vitamin-K-epoxide reductase (warfarin-sensitive): VKORC1 (125928111), VKORC1L1 (125928154).
- Phylloquinone => Phylloquinol. Phylloquinone + NADH + H+ <=> Phylloquinol + NAD+ (R03816, EC 1.6.5.2). Catalysed by NAD(P)H dehydrogenase (quinone): NQO1 (125916299).
- Links 2-Polyprenyl-3-methyl-6-methoxy-1,4-benzoquinone and 2-Polyprenyl-3-methyl-5-hydroxy-6-methoxy-1,4-benzoquinone. 2-Polyprenyl-3-methyl-6-methoxy-1,4-benzoquinone + Reduced acceptor + Oxygen <=> 2-Polyprenyl-3-methyl-5-hydroxy-6-methoxy-1,4-benzoquinone + Acceptor + H2O (R08775, EC 1.14.13.-). Catalysed by 3-demethoxyubiquinol 3-hydroxylase: COQ7.
- Menaquinol => 2,3-Epoxymenaquinone. 2,3-Epoxymenaquinone + Gla protein + H2O <=> Menaquinol + Gla protein precursor + CO2 + Oxygen (R09991, EC 4.1.1.90). Catalysed by vitamin K-dependent gamma-carboxylase: GGCX.
- 2,3-Epoxymenaquinone => Menaquinone. 2,3-Epoxymenaquinone + Dithiothreitol <=> Menaquinone + Oxidized dithiothreitol + H2O (R09992, EC 1.17.4.4). Catalysed by vitamin-K-epoxide reductase (warfarin-sensitive): VKORC1, VKORC1L1.
- Menaquinone => Menaquinol. Menaquinone + H+ + NADH <=> Menaquinol + NAD+ (R02964, EC 1.6.5.2). Catalysed by NAD(P)H dehydrogenase (quinone): NQO1.
- L-Tyrosine => 3-(4-Hydroxyphenyl)pyruvate. L-Tyrosine + 2-Oxoglutarate <=> 3-(4-Hydroxyphenyl)pyruvate + L-Glutamate (R00734, EC 2.6.1.5). Catalysed by tyrosine aminotransferase: TAT (125916369).
- 3-(4-Hydroxyphenyl)pyruvate => Homogentisate. 3-(4-Hydroxyphenyl)pyruvate + Oxygen <=> Homogentisate + CO2 (R02521, EC 1.13.11.27). Catalysed by 4-hydroxyphenylpyruvate dioxygenase: HPD (125914208).
- 2-Hexaprenyl-3-methyl-5-hydroxy-6-methoxy-1,4-benzoquinone => Ubiquinone. 2-Hexaprenyl-3-methyl-5-hydroxy-6-methoxy-1,4-benzoquinone + S-Adenosyl-L-methionine <=> Ubiquinone-6 + S-Adenosyl-L-homocysteine (R02175, EC 2.1.1.64). Catalysed by polyprenyldihydroxybenzoate methyltransferase / 3-demethylubiquinol 3-O-methyltransferase: COQ3.
- S-Adenosyl-L-methionine + 3-Demethylubiquinone-9 <=> S-Adenosyl-L-homocysteine + Ubiquinone-9 (R07235, EC 2.1.1.64). Catalysed by polyprenyldihydroxybenzoate methyltransferase / 3-demethylubiquinol 3-O-methyltransferase: COQ3.
- 2-Polyprenyl-6-methoxyphenol + Oxygen <=> 2-Polyprenyl-6-methoxy-1,4-benzoquinone + H2O (R08773, EC 1.14.13.-). Catalysed by 4-hydroxy-3-polyprenylbenzoate 5-hydroxylase / 2-methoxy-6-polyprenylphenol 4-hydroxylase: COQ6.
- 2-Polyprenyl-6-methoxy-1,4-benzoquinone + S-Adenosyl-L-methionine <=> 2-Polyprenyl-3-methyl-6-methoxy-1,4-benzoquinone + S-Adenosyl-L-homocysteine (R08774). Catalysed by 2-methoxy-6-polyprenyl-1,4-benzoquinol methylase: COQ5.

Compounds on the reference map, across all species
L-Tyrosine; 4-Hydroxybenzoate; p-Coumaroyl-CoA; Chorismate; Geranyl diphosphate; Geranylgeranyl diphosphate; Ubiquinol; Ubiquinone; trans-Cinnamate; Homogentisate; 4-Coumarate; Menaquinone; Isochorismate; 3-(4-Hydroxyphenyl)pyruvate; Phylloquinone; alpha-Tocopherol; gamma-Tocopherol; 2-Succinylbenzoate; 4-Hydroxybenzoyl-CoA; 2-Succinylbenzoyl-CoA; Phylloquinol; 1,4-Dihydroxy-2-naphthoate; (R)-3-(4-Hydroxyphenyl)lactate; 4-(beta-D-Glucosyloxy)benzoate; all-trans-Nonaprenyl diphosphate; Phytyl diphosphate; 2-Polyprenylphenol; (1R,6R)-6-Hydroxy-2-succinylcyclohexa-2,4-diene-1-carboxylate; Menaquinol; all-trans-Polyprenyl diphosphate; 4-Hydroxy-3-polyprenylbenzoate; Vitamin K1 epoxide; Spirodilactone; Geranylhydroquinone; 2-Phytyl-1,4-naphthoquinone; delta-Tocopherol; beta-Tocopherol; alpha-Tocotrienol; beta-Tocotrienol; gamma-Tocotrienol; delta-Tocotrienol; 1,4-Dihydroxy-2-naphthoyl-CoA; 2-Methyl-6-phytylquinol; 2,3-Dimethyl-5-phytylquinol; 2-Succinyl-5-enolpyruvyl-6-hydroxy-3-cyclohexene-1-carboxylate; Plastoquinol-9; Futalosine; Dehypoxanthine futalosine; Cyclic dehypoxanthine futalosine; 1,4-Dihydroxy-6-naphthoate; Shikonin; 2-Polyprenyl-6-hydroxyphenol; 2-Polyprenyl-6-methoxyphenol; 3,4-Dihydroxy-5-polyprenylbenzoate; 3-Methoxy-4-hydroxy-5-polyprenylbenzoate; 2-Polyprenyl-3-methyl-6-methoxy-1,4-benzoquinone; 2-Polyprenyl-3-methyl-5-hydroxy-6-methoxy-1,4-benzoquinone; 2-Methyl-6-solanyl-1,4-benzoquinol; Geranyl-hydroxybenzoate; 3''-Hydroxy-geranylhydroquinone; Deoxyshikonin; Dihydroechinofuran; Dihydroshikonofuran; Demethylmenaquinol; 2-Methoxy-6-all-trans-polyprenyl-1,4-benzoquinol; 5-Methoxy-2-methyl-3-(all-trans-polyprenyl)benzene-1,4-diol; 2,3-Epoxymenaquinone; 6-Geranylgeranyl-2-methylbenzene-1,4-diol; 6-Geranylgeranyl-2,3-dimethylbenzene-1,4-diol; 3-[(1-Carboxyvinyl)oxy]benzoate; 6-Amino-6-deoxyfutalosine; Demethylphylloquinol; 3-Demethylubiquinol; 2-Carboxy-1,4-naphthoquinone

This pathway is Ubiquinone and other terpenoid-quinone biosynthesis - Panthera uncia (snow leopard).
KEGG pathway puc00130
Class: Metabolism > Metabolism of cofactors and vitamins

Ubiquinone (UQ), also called coenzyme Q, and plastoquinone (PQ) are electron carriers in oxidative phosphorylation and photosynthesis, respectively. The quinoid nucleus of ubiquinone is derived from the shikimate pathway; 4-hydroxybenzoate is directly formed from chorismate in bacteria, while it can be formed from either chorismate or tyrosine in yeast. The following biosynthesis of terpenoid moiety involves reactions of prenylation, decarboxylation, and three hydroxylations alternating with three methylations. The order of these reactions are somewhat different between bacteria and yeast. Phylloquinone (vitamin K1), menaquinone (vitamin K2), and tocopherol (vitamin E) are fat-soluble vitamins. Phylloquinone is a compound present in all photosynthetic plants serving as a cofactor for photosystem I-mediated electron transport. Menaquinone is an obligatory component of the electron-transfer pathway in bacteria.

Modules complete in this genome
- Ubiquinone biosynthesis, eukaryotes, 4-hydroxybenzoate + polyprenyl-PP => ubiquinone (M00128)

Related pathways
- Oxidative phosphorylation; Phenylalanine, tyrosine and tryptophan biosynthesis; Terpenoid backbone biosynthesis; Complement and coagulation cascades
